Retinol metabolism - Hemicordylus capensis (graceful crag lizard)
KEGG pathway hcg00830
Organism: Hemicordylus capensis (graceful crag lizard) (Eukaryotes > Animals > Reptiles > Squamata)
Genes are placed on KEGG's reference pathway by orthology. The organism may not use every step.
Class: Metabolism > Metabolism of cofactors and vitamins

Reactions:
beta-Carotene => Retinal. beta-Carotene + Oxygen <=> 2 Retinal (R00032, EC 1.13.11.63). Catalysed by beta-carotene 15,15'-dioxygenase: BCO1 (128334106).
Retinal => Retinoate. Retinal + NAD+ + H2O <=> Retinoate + NADH + H+ (R02123, EC 1.2.1.36). Catalysed by retinal dehydrogenase: ALDH1A3 (128335156), ALDH1A2 (128335168), ALDH1A1 (128344679).
Retinoate => all-trans-Retinoyl-beta-glucuronide. Retinoate + UDP-glucuronate <=> all-trans-Retinoyl-beta-glucuronide + UDP (R02902, EC 2.4.1.17). Catalysed by glucuronosyltransferase: 128331961, 128339545.
Retinoate => all-trans-18-Hydroxyretinoic acid. Retinoate + [Reduced NADPH---hemoprotein reductase] + Oxygen <=> all-trans-18-Hydroxyretinoic acid + [Oxidized NADPH---hemoprotein reductase] + H2O (R08390, EC 1.14.14.1, 1.14.14.-). Catalysed by cytochrome P450 family 2 subfamily C: 128343349; cytochrome P450 family 3 subfamily A: 128336421, 128336516, 128336761, 128336840; cytochrome P450 family 26 subfamily A: 128350899; cytochrome P450 family 26 subfamily B: 128327687; cytochrome P450 family 26 subfamily C: 128349098.
Retinoate => all-trans-5,6-Epoxyretinoic acid. Retinoate + NADPH + H+ + Oxygen <=> all-trans-5,6-Epoxyretinoic acid + NADP+ + H2O (R08391, EC 1.14.14.1). Catalysed by cytochrome P450 family 3 subfamily A: 128336421, 128336516, 128336761, 128336840.
Retinoate => all-trans-4-Hydroxyretinoic acid. Retinoate + [Reduced NADPH---hemoprotein reductase] + Oxygen <=> all-trans-4-Hydroxyretinoic acid + [Oxidized NADPH---hemoprotein reductase] + H2O (R08392, EC 1.14.14.1, 1.14.14.-). Catalysed by cytochrome P450 family 2 subfamily C: 128343349; cytochrome P450 family 2 subfamily W1: 128336452, 128336682; cytochrome P450 family 3 subfamily A: 128336421, 128336516, 128336761, 128336840; cytochrome P450 family 26 subfamily A: 128350899; cytochrome P450 family 26 subfamily B: 128327687; cytochrome P450 family 26 subfamily C: 128349098.
Retinal => Retinoate. Retinal + Oxygen + H2O <=> Retinoate + Hydrogen peroxide (R02125, EC 1.2.3.1). Catalysed by aldehyde oxidase: 128330392, AOX1 (128339747).
11-cis-Retinal <=> 11-cis-Retinol. 11-cis-Retinol + NAD+ <=> 11-cis-Retinal + NADH + H+ (R03048, EC 1.1.1.315, 1.1.1.-). Catalysed by 11-cis-retinol dehydrogenase / 3alpha-hydroxysteroid dehydrogenase: RDH5 (128345546); retinol dehydrogenase 10: RDH10 (128322632), 128324601.
11-cis-Retinol => 11-cis-Retinyl palmitate. Palmitoyl-CoA + 11-cis-Retinol <=> CoA + 11-cis-Retinyl palmitate (R08381, EC 2.3.1.76). Catalysed by diacylglycerol O-acyltransferase 1: DGAT1 (128324766).
11-cis-Retinol => 11-cis-Retinyl palmitate. Palmitoylphosphatidylcholine + 11-cis-Retinol <=> 11-cis-Retinyl palmitate + 2-Acyl-sn-glycero-3-phosphocholine (R08389, EC 2.3.1.135). Catalysed by phosphatidylcholine-retinol O-acyltransferase: LRAT (128325839).
11-cis-Retinal <=> 11-cis-Retinol. 11-cis-Retinol + NADP+ <=> 11-cis-Retinal + NADPH + H+ (R08380, EC 1.1.1.-). Catalysed by retinol dehydrogenase 10: RDH10, 128324601.
9-cis-Retinol <=> 9-cis-Retinal. 9-cis-Retinol + NAD+ <=> 9-cis-Retinal + NADH + H+ (R08382, EC 1.1.1.315). Catalysed by 11-cis-retinol dehydrogenase / 3alpha-hydroxysteroid dehydrogenase: RDH5.
9-cis-Retinal => 9-cis-Retinoic acid. 9-cis-Retinal + Oxygen + H2O <=> 9-cis-Retinoic acid + Hydrogen peroxide (R08384, EC 1.2.3.1). Catalysed by aldehyde oxidase: 128330392, AOX1.
9-cis-Retinal => 9-cis-Retinoic acid. 9-cis-Retinal + NAD+ + H2O <=> 9-cis-Retinoic acid + NADH + H+ (R08385, EC 1.2.1.36). Catalysed by retinal dehydrogenase: ALDH1A3, ALDH1A2, ALDH1A1.
9-cis-Retinol <=> 9-cis-Retinal. 9-cis-Retinol + NADP+ <=> 9-cis-Retinal + NADPH + H+ (R08383, EC 1.1.1.-). Catalysed by dehydrogenase/reductase SDR family member 4: 128329911; retinol dehydrogenase 12: RDH12 (128335787).
Retinol <=> Retinal. Retinol + NAD+ <=> Retinal + NADH + H+ (R02124, EC 1.1.1.1, 1.1.1.105). Catalysed by S-(hydroxymethyl)glutathione dehydrogenase / alcohol dehydrogenase: 128327965; retinol dehydrogenase / 3alpha-hydroxysteroid dehydrogenase: DHRS9 (128331490); 17beta-estradiol 17-dehydrogenase / all-trans-retinol dehydrogenase (NAD+) / 3alpha(17beta)-hydroxysteroid dehydrogenase (NAD+): 128339160, 128339162, 128344041, 128345225, 128345226, 128346238, 128346556, 128346634; alcohol dehydrogenase 1/7: 128325700, 128327218, 128327898, 128328251, 128328281, 128328543; alcohol dehydrogenase 4: 128327151; all-trans-retinol dehydrogenase (NAD+): SDR16C5 (128323664); dehydrogenase/reductase SDR family member 7C: DHRS7C (128343273).
Retinol => Retinyl ester. Acyl-CoA + Retinol <=> CoA + Retinyl ester (R02366, EC 2.3.1.76). Catalysed by diacylglycerol O-acyltransferase 1: DGAT1.
Retinyl ester => Retinol. Retinyl palmitate + H2O <=> Retinol + Hexadecanoic acid (R02368, EC 3.1.1.-). Catalysed by patatin-like phospholipase domain-containing protein 4: PNPLA4 (128350295).
Retinol <=> Retinyl palmitate. Palmitoyl-CoA + Retinol <=> CoA + Retinyl palmitate (R02367, EC 2.3.1.76). Catalysed by diacylglycerol O-acyltransferase 1: DGAT1.
Retinol => all-trans-13,14-Dihydroretinol. all-trans-13,14-Dihydroretinol + Acceptor <=> Retinol + Reduced acceptor (R07163, EC 1.3.99.23). Catalysed by all-trans-retinol 13,14-reductase: 128328960, RETSAT (128333779).
Retinol <=> Retinal. Retinol + NADP+ <=> Retinal + NADPH + H+ (R08379, EC 1.1.1.300, 1.1.1.-). Catalysed by short-chain dehydrogenase/reductase 3: DHRS3 (128338540); dehydrogenase/reductase SDR family member 4: 128329911; retinol dehydrogenase 8: RDH8 (128342410); retinol dehydrogenase 10: RDH10, 128324601; retinol dehydrogenase 12: RDH12.
Retinol => Retinyl ester. Phosphatidylcholine + Retinol <=> 2-Acyl-sn-glycero-3-phosphocholine + Retinyl ester (R08387, EC 2.3.1.135). Catalysed by phosphatidylcholine-retinol O-acyltransferase: LRAT.
Retinyl ester => 11-cis-Retinol. Retinyl ester + H2O <=> 11-cis-Retinol + Fatty acid (R08388, EC 3.1.1.64). Catalysed by retinoid isomerohydrolase / lutein isomerase: RPE65 (128324472).
Retinol => all-trans-3,4-Didehydroretinol. Retinol + 2 Reduced adrenal ferredoxin + 2 H+ + Oxygen <=> all-trans-3,4-Didehydroretinol + 2 Oxidized adrenal ferredoxin + 2 H2O (R11952, EC 1.14.19.53). Catalysed by all-trans-retinol 3,4-desaturase: 128340236.
